A KEGG organism pathway
Organism: Nodularia sphaerocarpa (Prokaryotes > Bacteria > Cyanobacteriota > Nodularia)
Derived from the reference map by orthology, which does not show that the pathway is active here.

Reactions
* 1D-myo-Inositol 3-phosphate => myo-Inositol. 1D-myo-Inositol 3-phosphate + H2O <=> myo-Inositol + Orthophosphate (R01187, EC 3.1.3.25). Catalysed by myo-inositol-1(or 4)-monophosphatase: suhB_1 (BDGGKGIB_00681), suhB_2 (BDGGKGIB_03995).
* Inositol 1-phosphate => myo-Inositol. Inositol 1-phosphate + H2O <=> myo-Inositol + Orthophosphate (R01185, EC 3.1.3.25). Catalysed by myo-inositol-1(or 4)-monophosphatase: suhB_1, suhB_2.
* Glycerone phosphate => D-Glyceraldehyde 3-phosphate. D-Glyceraldehyde 3-phosphate <=> Glycerone phosphate (R01015, EC 5.3.1.1). Catalysed by triosephosphate isomerase (TIM): tpiA (BDGGKGIB_00848).
* myo-Inositol 4-phosphate => myo-Inositol. myo-Inositol 4-phosphate + H2O <=> myo-Inositol + Orthophosphate (R01186, EC 3.1.3.25). Catalysed by myo-inositol-1(or 4)-monophosphatase: suhB_1, suhB_2.

This pathway is Inositol phosphate metabolism - Nodularia sphaerocarpa.
KEGG pathway nsph00562
Class: Metabolism > Carbohydrate metabolism
